L-arabinan degradation in Moelleriella libera RCEF 2490

Class: Glycan metabolism. Proteins placed by automatic annotation (unreviewed entries).

Other members. Genes: AAL_07036 (A0A166NLE7)
